EMBL GEMs Microbulbifer variabilis ATCC 700307, a genome-scale metabolic model of Microbulbifer variabilis ATCC 700307: subsystems with one or two reactions
The model file names no subsystems; reactions are grouped by the subsystem or pathway that their identifiers have in BiGG, VMH, KEGG or MetaCyc, so a group may be only a fragment of its pathway.

1. 3-oxoadipyl-CoA thiolase, EC 2.3.1.174
   CoA + 3-Oxoadipyl-CoA -> Acetyl-CoA + Succinyl-CoA  (cytosol)
   Genes: G367_RS0119930
Subsystem: Benzoate degradation

1. Acyl Carrier Protein Synthase, EC 3.6.1.-
   CoA + H2O -> 2 H+ + Pantetheine 4'-phosphate + Adenosine 3',5'-bisphosphate  (cytosol)
   Genes: G367_RS0103415
2. Phosphopantothenate-cysteine ligase, EC 6.3.2.5
   D-4'-Phosphopantothenate + CTP + L-Cysteine -> N-((R)-4-Phosphopantothenoyl)-L-cysteine + CDP + H+ + Phosphate  (cytosol)
   Genes: coaBC
Subsystem: Vitamins and Cofactor Biosynthesis

1. Acetyl-CoA synthase (propionate), EC 6.2.1.17
   ATP + CoA + Propionate (n-C3:0) -> AMP + Propanoyl-CoA + Diphosphate  (cytosol)
   Genes: G367_RS0113025
2. (S)-Methylmalonate semialdehyde:NAD+ oxidoreductase (CoA-propanoylating), EC 1.2.1.27
   CoA + NAD+ + (S)-Methylmalonate semialdehyde -> CO2 + NADH + Propanoyl-CoA  (cytosol)
   Genes: G367_RS0118720 or G367_RS0116945
Subsystem: Propanoate metabolism

1. AICART2, EC 6.3.4.23
   5-Amino-1-(5-Phospho-D-ribosyl)imidazole-4-carboxamide + ATP + Formate -> ADP + 5-Formamido-1-(5-phospho-D-ribosyl)imidazole-4-carboxamide + Phosphate  (cytosol)
2. Deoxyguanosine kinase, EC 2.7.1.113, 2.7.1.145, 2.7.1.74
   ATP + Deoxyguanosine -> ADP + DGMP + H+  (cytosol)
   Genes: G367_RS0107060
Subsystem: Purine metabolism

1. Phosphoribosylaminoimidazole carboxylase, EC 4.1.1.21
   5-amino-1-(5-phospho-D-ribosyl)imidazole + CO2 <-> 5-amino-1-(5-phospho-D-ribosyl)imidazole-4-carboxylate + H+  (cytosol)
   Genes: purE
Subsystem: IMP Biosynthesis

1. Pyruvate dehydrogenase (dihydrolipoamide dehydrogenase) reversible, EC 1.8.1.4
   NAD+ + Dihydrolipoamide -> H+ + NADH + Lipoamide  (cytosol)
   Genes: lpdA or G367_RS0108475
2. Oxoglutarate dehydrogenase (lipoamide), EC 1.2.4.2
   2-Oxoglutarate + H+ + Lipoamide <-> CO2 + S Succinyldihydrolipoamide  (cytosol)
   Genes: G367_RS0108425
Subsystem: TCA cycle

1. Alcohol dehydrogenase  glycerol  NADP, EC 1.1.1.72
   D-Glyceraldehyde + H+ + NADPH -> Glycerol + NADP+  (cytosol)
   Genes: G367_RS0104950
2. D-Glyceraldehyde dehydrogenase, EC 1.2.1.3
   D-Glyceraldehyde + H2O + NAD+ -> (R)-Glycerate + 2 H+ + NADH  (cytosol)
   Genes: G367_RS0104035 or G367_RS0106480
Subsystem: Glycerolipid metabolism

1. Peroxidase (multiple substrates), EC 1.11.1.7
   Hydrogen peroxide + Methanol -> Formaldehyde + 2 H2O  (cytosol)
   Genes: katG
2. Aldehyde dehydrogenase  formaldehyde  NAD, EC 1.2.1.46
   Formaldehyde + H2O + NAD+ -> Formate + 2 H+ + NADH  (cytosol)
   Genes: G367_RS0104035 or ahr
Subsystem: Redox Metabolism

1. Aldehyde dehydrogenase (indole-3-acetaldehyde, NAD), EC 1.2.1.3
   H2O + NAD+ + Indole 3 acetaldehyde -> 2 H+ + NADH + Indole 3 acetate  (cytosol)
   Genes: G367_RS0106480
Subsystem: Tryptophan metabolism

1. Betaine-aldehyde dehydrogenase, EC 1.2.1.8
   Betaine aldehyde + H2O + NADP+ -> Glycine betaine + 2 H+ + NADPH  (cytosol)
   Genes: betB
2. CHOLINE-SULFATASE-RXN, EC 3.1.6.6
   H2O + Choline sulfate -> Choline + H+ + Sulfate  (cytosol)
Subsystem: Alternate Carbon and Nitrogen source, Amines and Polyamines Metabolism

1. Choline dehydrogenase, EC 1.1.1.1
   Choline + NAD+ -> Betaine aldehyde + H+ + NADH  (cytosol)
   Genes: G367_RS0107175 or betA or G367_RS0109975
2. D amino acid oxidase, EC 1.4.3.3
   D-Alanine + H2O + O2 -> Hydrogen peroxide + Ammonium + Pyruvate  (cytosol)
   Genes: thiO
Subsystem: Other Amino Acid Metabolism

1. Choline dehydrogenase  FAD dependent, EC 1.1.99.1
   Choline + FAD -> Betaine aldehyde + FADH2  (cytosol)
   Genes: G367_RS0107175
Subsystem: Other function

1. Choline sulfate ABC transporter
   ATP [cytosol] + H2O [cytosol] + Choline sulfate [periplasm] -> ADP [cytosol] + H+ [cytosol] + Phosphate [cytosol] + Choline sulfate [cytosol]
Subsystem: Transport, ABC system

1. DCTP deaminase, EC 3.5.4.13
   CTP + H+ + H2O -> Ammonium + UTP  (cytosol)
   Genes: dcd
Subsystem: Pyrimidine metabolism

1. Dihydropyrimidinase (5,6-dihydrouracil), EC 3.5.2.2
   5,6-dihydrouracil + H2O -> H+ + N-Carbamoyl-beta-alanine  (cytosol)
2. B-ureidopropionase, EC 3.5.1.6
   2 H+ + H2O + N-Carbamoyl-beta-alanine -> Beta-Alanine + CO2 + Ammonium  (cytosol)
   Genes: G367_RS0104350
Subsystem: Pyrimidine catabolism

1. GTP cyclohydrolase II
   GTP + 3 H2O -> Formate + 2 H+ + Diphosphate + 2 5 Diamino 6 hydroxy 4 5 phosphoribosylamino pyrimidine  (cytosol)
   Genes: ribBA or ribA
2. Diaminohydroxyphosphoribosylaminopyrimidine deaminase
   H+ + H2O + 2 5 Diamino 6 hydroxy 4 5 phosphoribosylamino pyrimidine -> 5-Amino-6-(5'-phosphoribosylamino)uracil + Ammonium  (cytosol)
   Genes: ribD
Subsystem: Riboflavin metabolism

1. 6,7-dihydropteridine reductase, EC 1.5.1.34
   H+ + NADH + 6,7-Dihydrobiopterin -> NAD+ + Tetrahydrobiopterin  (cytosol)
Subsystem: Tetrahydrobiopterin

1. Deoxyinosine kinase
   ATP + Deoxyinosine -> ADP + DIMP  (cytosol)
   Genes: G367_RS0107060
Subsystem: Nucleotides and nucleic acids

1. D Fructose 1 phosphate D glyceraldehyde 3 phosphate lyase, EC 4.1.2.13
   D-Fructose 1-phosphate <-> Dihydroxyacetone phosphate + D-Glyceraldehyde  (cytosol)
2. D sorbitol dehydrogenase  D fructose producing, EC 1.1.1.15
   NAD+ + D-Sorbitol -> D-Fructose + H+ + NADH  (cytosol)
Subsystem: Fructose and mannose metabolism

1. Flavodoxin reductase (NADPH)
   2 Flavodoxin semi oxidized + NADPH -> 2 Flavodoxin reduced + H+ + NADP+  (cytosol)
   Genes: (G367_RS0112830 and G367_RS0114170) or (G367_RS0114170 and fldB)
Subsystem: Iron uptake and metabolism

1. Ferredoxin---NADP+ reductase, EC 1.18.1.2
   H+ + NADP+ + 2 Reduced ferredoxin <-> NADPH + 2 Oxidized ferredoxin  (cytosol)
2. Mehler reaction, EC 1.6.3.2
   H+ + NADPH + 0.5 O2 -> H2O + NADP+  (cytosol)
   Genes: G367_RS0107385
Subsystem: Photosynthesis

1. Beta-glucuronidase (tryptophanyl)
   H2O + Tryptophanyl-beta-D-glucuronide -> D-Glucuronate + H+ + L-Tryptophan  (cytosol)
2. Glucuronosyltransferase (tryptophanyl)
   L-Tryptophan + UDP-D-glucuronate <-> UDP + Tryptophanyl-beta-D-glucuronide  (cytosol)
Subsystem: Galactose metabolism

1. Glycerate kinase, EC 2.7.1.31
   ATP + (R)-Glycerate -> 3-Phospho-D-glycerate + ADP + H+  (cytosol)
   Genes: WP_026304919.1
Subsystem: Glyoxylate Metabolism

1. Glutathione peridoxase, EC 1.11.1.9
   2 Reduced glutathione + Hydrogen peroxide -> Oxidized glutathione + 2 H2O  (cytosol)
   Genes: G367_RS0104260
2. Glutathione hydralase (periplasmic), EC 3.4.19, 3.4.19.13
   Reduced glutathione + H2O -> Cys-Gly + L-Glutamate  (cytosol)
Subsystem: Glutathione metabolism

1. 3-hydroxycinnamic acid transport via proton symport, reversible
   3-hydroxycinnamic acid [extracellular space] + H+ [extracellular space] <-> 3-hydroxycinnamic acid [cytosol] + H+ [cytosol]
   Genes: G367_RS0118515
2. 3-(3-hydroxyphenyl)propionate transport via proton symport, reversible
   3-(3-hydroxy-phenyl)propionate [extracellular space] + H+ [extracellular space] <-> 3-(3-hydroxy-phenyl)propionate [cytosol] + H+ [cytosol]
   Genes: G367_RS0118515
Subsystem: Putative Transporters

1. Hydroxymethylglutaryl-CoA lyase, EC 4.1.3.4
   Hydroxymethylglutaryl CoA -> Acetoacetate + Acetyl-CoA  (cytosol)
   Genes: G367_RS0102855
Subsystem: Terpenoid backbone biosynthesis

1. Ferredoxin NADPH linked hydrogenase
   2 H2 + NADP+ + Ferredoxin (oxidized form 4:2) <-> 3 H+ + NADPH + Ferredoxin (reduced form 4:2)  (cytosol)
2. NAD:FAD oxidoreductase
   FADH2 + 2 NAD+ + Ferredoxin (reduced form 4:2) <-> FAD + 2 NADH + Ferredoxin (oxidized form 4:2)  (cytosol)
Subsystem: Energy Metabolism

1. Potassium transport out via proton antiport
   Potassium [cytosol] + H+ [extracellular space] -> H+ [cytosol] + Potassium [extracellular space]
   Genes: mnhG or G367_RS0118090 or G367_RS0118100 or G367_RS0118105 or G367_RS0118110 or mbhE
Subsystem: Channel-type facilitator

1. Alpha glucosidase, EC 3.2.1.20
   H2O + Maltose -> 2 D-Glucose  (cytosol)
   Genes: G367_RS0117200
2. Maltose phosphorylase, EC 2.4.1.8
   Maltose + Phosphate -> D-Glucose + Beta D Glucose 1 phosphate  (cytosol)
   Genes: G367_RS0120170
Subsystem: Starch and sucrose metabolism

1. 5-Methylcytosine aminohydrolase, EC 3.5.4.1
   H+ + H2O + 5-Methylcytosine <-> Ammonium + Thymine  (cytosol)
   Genes: tadA
Subsystem: Nucleotide Metabolism

1. 2C-methyl-D-erythritol 2,4 cyclodiphosphate dehydratase
   2-C-methyl-D-erythritol 2,4-cyclodiphosphate + H+ -> 1-hydroxy-2-methyl-2-(E)-butenyl 4-diphosphate + H2O  (cytosol)
   Genes: ispG
Subsystem: Polyprenyl Metabolism

1. Metanesulfonate reductase  NADPH2, EC 1.8.2.2
   3 H2O + 3 NADP+ + Methanethiol <-> 4 H+ + Methanesulfonate + 3 NADPH  (cytosol)
Subsystem: Sulfur metabolism

1. Ammomnium proton dissociation
   H+ + Ammonia <-> Ammonium  (cytosol)
   Genes: none (spontaneous)
Subsystem: Other

1. Nucleoside-triphosphatase (ATP), EC 3.6.4.9
   ATP + H2O -> ADP + H+ + Phosphate  (cytosol)
   Genes: G367_RS0104050 or ftsH or rsgA or dnaK
2. ATP maintenance requirement, EC 3.6.1.15, 3.6.1.3, 3.6.1.5
   ATP + H2O -> ADP + H+ + Phosphate  (cytosol)
   Genes: none (spontaneous)
Subsystem: Biomass and maintenance functions

1. NTRARz
   Nitrate + Reduced thioredoxin -> H2O + Nitrite + Oxidized thioredoxin  (cytosol)
   Genes: G367_RS0108655
Subsystem: Nitrite metabolism

1. Phenylacetic acid transport via outer membrane porin
   Phenylacetic acid [extracellular space] <-> Phenylacetic acid [periplasm]
   Genes: G367_RS0109795
Subsystem: Aromatic Acid Breakdown

1. Pyruvate dehydrogenase (lipoamide), EC 1.2.4.1
   H+ + Pyruvate + Lipoamide -> CO2 + S-Acetyldihydrolipoamide  (cytosol)
   Genes: aceE
2. Pyruvate dehydrogenase (dihydrolipoamide) reversible, EC 2.3.1.12
   CoA + S-Acetyldihydrolipoamide <-> Acetyl-CoA + Dihydrolipoamide  (cytosol)
   Genes: aceF
Subsystem: Gluconeogenesis

1. L-Phenylalanine,tetrahydrobiopterin:oxygen oxidoreductase (4-hydroxylating) Phenylalanine, tyrosine and tryptophan biosynthesis EC:1.14.16.1
   O2 + L-Phenylalanine + Tetrahydrobiopterin -> H2O + L-Tyrosine + 6,7-Dihydrobiopterin  (cytosol)
   Genes: phhA
Subsystem: Homogentisate Pathway

1. Polyphosphate kinase
   ATP + Diphosphate -> ADP + Inorganic triphosphate  (cytosol)
   Genes: G367_RS0117190 or ppk1
2. Polyphosphate kinase
   ATP + Phosphate -> ADP + Diphosphate  (cytosol)
   Genes: G367_RS0117190 or ppk1
Subsystem: Respiration

1. Sulfate adenylyltransferase, EC 2.7.7.4
   ATP + H+ + Sulfate -> Adenosine 5'-phosphosulfate + Diphosphate  (cytosol)
   Genes: sat
Subsystem: Nucleotides

1. D sorbitol transport in via proton symport
   H+ [extracellular space] + D-Sorbitol [extracellular space] -> H+ [cytosol] + D-Sorbitol [cytosol]
   Genes: G367_RS0117110
Subsystem: Secondary transporters

1. Serine-pyruvate aminotransferase, EC 2.6.1.51
   Pyruvate + L-Serine <-> L-Alanine + Hydroxypyruvate  (cytosol)
Subsystem: Alanine, aspartate and glutamate metabolism

1. Succinyl-coA reductase (NADPH), EC 1.2.1.76
   H+ + NADPH + Succinyl-CoA <-> CoA + NADP+ + Succinic semialdehyde  (cytosol)
   Genes: WP_040628365.1
Subsystem: Oxidoreduction of electron transfer metabolites

1. DTDP-4-dehydrorhamnose reductase, EC 1.1.1.133
   DTDP-L-rhamnose + NADP+ <-> DTDP-4-dehydro-6-deoxy-L-mannose + H+ + NADPH  (cytosol)
   Genes: G367_RS0105655
Subsystem: Lipopolysaccharide biosynthesis

1. Hydrogen peroxide reductase (thioredoxin), EC 1.11.1.16
   Hydrogen peroxide + Reduced thioredoxin -> 2 H2O + Oxidized thioredoxin  (cytosol)
   Genes: (trxA and bcp) or (ahpC and G367_RS0116030) or (trxA and bcp)
Subsystem: Cofactor and Prosthetic Group Metabolism

1. TMDSf, EC 2.1.1.45
   DUMP + Reduced FMN + 5,10-Methylenetetrahydrofolate -> DTMP + FMN + 5,6,7,8-Tetrahydrofolate  (cytosol)
Subsystem: Nucleotide interconversion

1. UDP-N-acetyl-D-glucosamine 2-epimerase (Hydrolysis), EC 5.1.3.7
   H2O + UDP-N-acetyl-D-glucosamine -> N-Acetyl-D-mannosamine + H+ + UDP  (cytosol)
   Genes: wecB
Subsystem: Aminosugar metabolism